Exchange and demand reactions in Xylella fastidiosa 9a5c
Subsystem of EMBL GEMs Xylella fastidiosa 9a5c, a genome-scale metabolic model of Xylella fastidiosa 9a5c. It holds 120 reactions.

Boundary reactions, extracellular space, both ways: (S)-Propane-1,2-diol; D-Glucose; H2O; H+; 2-Phosphoglycolate; L-Leucine; 3-Oxoadipate; 4-Hydroxybenzoate; Chloride; 4-Aminobutanoate; Acetaldehyde; Acetate; Phosphate; Ammonium; Agmatine; L-Malate; D-Alanyl-D-alanine; D-Alanine; L-Threonine; L-Arginine; N-Acetyl-D-glucosamine(anhydrous)N-Acetylmuramic acid; D Arabinose; Fe3+; L-Lysine; Ornithine; L-Aspartate; Potassium; Methanol; Butyrate (n-C4:0); Benzoate; Calcium; Citrate; Magnesium; Mn2+; Co2+; Zinc; Succinate; Formate; Cold adapted KDO(2)-lipid (A); Oxalate; CO2; Cu2+; Cu+; O2; L-Glutamate; Decanoate (n-C10:0); Dodecanoate (n-C12:0); D-Lactate; Phosphoethanolamine KDO(2)-lipid (A); Hexadecanoate (n-C16:0); Hexadecenoate (n-C16:1); Octadecanoate (n-C18:0); Octadecenoate (n-C18:1); Tetradecanoate (n-C14:0); Ethanol; H2; Fe2+; Enterochelin; Fe-enterobactin; Fumarate; Sn-Glycero-3-phosphoethanolamine; D-Galactose; Reduced glutathione; D-Glucuronate; D-Glutamate; Glycolate; Glycerol; GMP; Oxidized glutathione; Hydrogen peroxide; Guanine; Hydrogen sulfide; Hypoxanthine; Hexanoate (n-C6:0); Isobutyrate; Isocitrate; L-Idonate; L-Isoleucine; Myo-Inositol; KDO(2)-lipid IV(A); Lactose; L-Lactate; D-Malate; D-Mannose 1-phosphate; Mannotetraose; L-Methionine; Molybdate; Nicotinate; NMN; Nitrite; N Ribosylnicotinamide C11H15N2O5; Nitrate; Nitric oxide; Oxaloacetate; Octanoate (n-C8:0); L Ornithine; Orotate; Phenylacetic acid; Propionate (n-C3:0); D-O-Phosphoserine; Pyruvate; Sulfate; Ribitol; Spermidine; Salmochelin-S4-Fe-III; Salmochelin-S4; Sulfite; Sulfur; D-tartrate; Thymine; Toluene; Thiosulfate; Tetradecenoate (n-C14:1); Xanthosine.

Boundary reactions, cytosol, leaves the system: 2-Octaprenyl-6-hydroxyphenol; 4-Hydroxy-benzyl alcohol; 5'-deoxyribose; Heme O; Lipoate (protein bound); Molybdate.